A KEGG organism pathway
Organism: Clavibacter zhangzhiyongii (Prokaryotes > Bacteria > Actinomycetota > Clavibacter)
Derived from the reference map by orthology, which does not show that the pathway is active here.

Reactions
* Urea => Urea-1-carboxylate. ATP + Urea + HCO3- <=> ADP + Orthophosphate + Urea-1-carboxylate (R00774, EC 6.3.4.6). Catalysed by urea/guanidine carboxylase: uca (H9X71_00245).
* Urea-1-carboxylate => CO2. Urea-1-carboxylate + H2O <=> 2 CO2 + 2 Ammonia (R00005, EC 3.5.1.54). Catalysed by allophanate hydrolase: H9X71_00240.
* ATP + Guanidine + HCO3- <=> ADP + Orthophosphate + Carboxyguanidine (R13626, EC 6.3.4.26). Catalysed by urea/guanidine carboxylase: uca.

Name of this pathway: Atrazine degradation - Clavibacter zhangzhiyongii
KEGG pathway czh00791
Class: Metabolism > Xenobiotics biodegradation and metabolism
